ABL1: predicted functional interactions
Reactome functional interaction network. Organism: Homo sapiens.

- ABL1 has a predicted functional interaction (classifier score) with ABI2 (0.93), ABL2 (0.92), BCAR1 (0.89), BCR (0.94), CBL (0.95), CD2AP (0.91), CDK1 (0.91), CRK (0.94), CRKL (0.94), CTTN (0.88), DOK1 (0.91), DVL2 (0.91), EGFR (0.93), ERBB2 (0.93), ERBB3 (0.93), ERBB4 (0.92), FLT3 (0.94), GRB2 (0.90), JAK1 (0.93), KIT (0.93), NCK1 (0.93), NFKBIA (0.93), NOTCH1 (0.90), PIK3R1 (0.91), PRKCD (0.92), PRKCZ (0.88), PRKN (0.91), PSTPIP1 (0.93), PTPN1 (0.92), PTPN6 (0.91), PXN (0.96), RASA1 (0.93), RIN1 (0.91), SH3BP1 (0.91), SH3KBP1 (0.91), SHC1 (0.89), SNCA (0.93), SOCS1 (0.88), SOCS3 (0.88), STAT5A (0.96), STAT5B (0.93), STK4 (0.90), VAV1 (0.91), ZAP70 (0.92).